Pyruvate metabolism in Brevefilum fermentans
Subsystem of EMBL GEMs Brevefilum fermentans, a genome-scale metabolic model of Brevefilum fermentans. It holds 6 reactions and 4 genes.
The model file names no subsystems; reactions are grouped by the subsystem or pathway that their identifiers have in BiGG, VMH, KEGG or MetaCyc, so a group may be only a fragment of its pathway.

1. Acetaldehyde dehydrogenase (acetylating) (ACALD), EC 1.2.1.10
   Acetaldehyde + Coenzyme A + Nicotinamide adenine dinucleotide ⇌ Acetyl-CoA + H+ + Nicotinamide adenine dinucleotide - reduced  (cytosol)
   Genes: WP_087862596.1

2. Acetate kinase (ACKr), EC 2.7.2.15
   Acetate + ATP ⇌ Acetyl phosphate + ADP  (cytosol)

3. Lactate racemase (LacR), EC 5.1.2.1
   L-Lactate ⇌ D-Lactate  (cytosol)
   Genes: WP_087862506.1

4. D-Lactaldehyde NAD+ oxidoreductase (glutathione-formylating) (LALDO)
   Reduced glutathione + D-Lactaldehyde + Nicotinamide adenine dinucleotide ⇌ H+ + (R)-S-Lactoylglutathione + Nicotinamide adenine dinucleotide - reduced  (cytosol)

5. Oxaloacetate decarboxylase (OAADC), EC 4.1.1.3
   H+ + Oxaloacetate → CO2 + Pyruvate  (cytosol)
   Genes: WP_087861504.1

6. Pyruvate synthase (POR5)
   Coenzyme A + 2 Flavodoxin semi oxidized + Pyruvate → Acetyl-CoA + CO2 + 2 Flavodoxin reduced + H+  (cytosol)
   Genes: WP_087861330.1

Genes: WP_087862596.1, WP_087862506.1, WP_087861504.1, WP_087861330.1